A KEGG organism pathway
Organism: Trachypithecus francoisi (Francois's langur) (Eukaryotes > Animals > Mammals > Primates)
Projected from a reference pathway through KEGG orthologs, so not all of it need apply to this organism.

Interactions and regulation (reference wiring, genes placed by orthology)
  AGTR1 group (AGTR1, EDNRA, EDNRB, ADRA1A, ADRA1B, ADRA1D, ADRA2A, ADRA2B, ADRA2C) activates GNAQ/GNA11 and GNA12/GNA13.
  AGTR1 group indirectly activates TRPC6.
  GNAQ/GNA11 activates PLCB4 group (PLCB4, PLCB1, PLCB2, PLCB3).
  PLCB4 group activates D-myo-Inositol 1,4,5-trisphosphate.
  D-myo-Inositol 1,4,5-trisphosphate activates ITPR1/ITPR2/ITPR3.
  GNA12/GNA13 indirectly activates RHOA.
  RHOA activates ROCK1/ROCK2.
  ROCK1/ROCK2 inhibits PPP1CB group (PPP1CB, PPP1CA, PPP1CC, PPP1R12A, 117095609 [PPP1C]) by phosphorylation.
  PPP1CB group inhibits MYL9 by phosphorylation.
  PPP3CA group (PPP3CA, PPP3CB, PPP3CC, PPP3R2, PPP3R1) activates NFATC1 group (NFATC1, NFATC2, NFATC3, NFATC4) by dephosphorylation.
  NFATC1 group binds MEF2A group (MEF2A, MEF2C, MEF2D, 117076443 [MEF2B]) and the complex of GATA4 + SRF.
  NFATC1 group induces expression of 117069960 [MYH6_7]/117069961 [MYH6_7], NPPB and TRPC6.
  Calcium cation activates CALM2 group (CALM2, CALML4, CALM1, CALML3, CALML5, CALM3, CALML6, 117069878 [CALM], 117070827 [CALM], 117079553 [CALM], 117095064 [CALM]).
  CALM2 group activates MYLK2 group (MYLK2, MYLK, MYLK4, MYLK3).
  MYLK2 group activates MYL9 by phosphorylation.
  NPPC activates NPR2.
  NPR2 activates 3',5'-Cyclic GMP.
  3',5'-Cyclic GMP activates PRKG1/PRKG2, CNGA1/CNGB1 and PDE2A.
  3',5'-Cyclic GMP inhibits PDE3A/PDE3B.
  PRKG1/PRKG2 activates SLC8A1/SLC8A3/SLC8A2, ATP1A4 group (ATP1A4, ATP1A2, ATP1A3, ATP1A1, ATP1B2, ATP1B1, ATP1B4, ATP1B3, 117079776 [FXYD2]) and ATP2B4 group (ATP2B4, ATP2B3, ATP2B2, ATP2B1).
  PRKG1/PRKG2 indirectly activates PRKCE.
  PRKG1/PRKG2 activates KCNMA1 group (KCNMA1, KCNMB1, KCNMB2, KCNMB3, KCNMB4), RGS2, GTF2I, IRAG1, PLN, CREB1 group (CREB1, ATF2, ATF4, CREB3L2, CREB3L3, CREB3L1, CREB3, CREB5, ATF6B), BAD, VASP/117090727 [VASP], RAF1/117084479 [RAF1] and PPP1CB group by phosphorylation.
  PRKG1/PRKG2 inhibits TRPC6, CACNA1D group (CACNA1D, CACNA1F, CACNA1S, 117090701 [CACNA1C]) and PLCB4 group by phosphorylation.
  RGS2 indirectly inhibits GNAQ/GNA11.
  KCNMA1 group inhibits CACNA1D group.
  IRAG1 inhibits ITPR1/ITPR2/ITPR3.
  PLN binds ATP2A3/ATP2A1/ATP2A2.
  PRKCE activates KCNJ8.
  RAF1/117084479 [RAF1] activates MAP2K1/MAP2K2 by phosphorylation.
  MAP2K1/MAP2K2 activates MAPK3/MAPK1 by phosphorylation.
  ADCY1 group (ADCY1, ADCY2, ADCY3, ADCY4, ADCY5, ADCY6, ADCY7, ADCY8, ADCY9) activates 3',5'-Cyclic AMP.
  Hydrogen peroxide indirectly activates PRKCE.
  PRKCE inhibits VDAC1 group (VDAC1, VDAC2, VDAC3, SLC25A6, SLC25A5, SLC25A31, SLC25A4, PPIF, 117098307 [VDAC1], 117077936 [SLC25A4S]).
  INS activates INSR.
  INSR activates IRS1/IRS2/IRS4.
  IRS1/IRS2/IRS4 activates PIK3CG/PIK3R5/PIK3R6.
  PIK3CG/PIK3R5/PIK3R6 activates AKT1/AKT3/AKT2.
  AKT1/AKT3/AKT2 activates NOS3 by phosphorylation.
  NOS3 activates Nitric oxide.
  Nitric oxide activates GUCY1A2/GUCY1A1/GUCY1B1.
  GUCY1A2/GUCY1A1/GUCY1B1 activates 3',5'-Cyclic GMP.
  KNG1 activates 117071446 [BDKRB2].
  117071446 [BDKRB2] activates GNAI1/GNAI3/GNAI2.
  GNAI1/GNAI3/GNAI2 activates PIK3CG/PIK3R5/PIK3R6.
  Adenosine activates ADORA1.
  ADORA1 activates GNAI1/GNAI3/GNAI2.
  OPRD1 activates GNAI1/GNAI3/GNAI2.
  ADRB1/ADRB2/ADRB3 activates GNAI1/GNAI3/GNAI2.
  GNAI1/GNAI3/GNAI2 activates NOS3.

Genes
  MYLK2 (117068620): myosin light chain kinase 2, skeletal/cardiac muscle [K00907; EC 2.7.11.18]
  MYLK (117083396): LOW QUALITY PROTEIN: myosin light chain kinase, smooth muscle [K00907; EC 2.7.11.18]
  MYLK4 (117086614): myosin light chain kinase family member 4 [K00907; EC 2.7.11.18]
  MYLK3 (117087736): myosin light chain kinase 3 isoform X1 [K00907; EC 2.7.11.18]
  117079776: sodium/potassium-transporting ATPase subunit gamma isoform X1 [K01538]
  ATP1A4 (117074222): LOW QUALITY PROTEIN: sodium/potassium-transporting ATPase subunit alpha-4 [K01539; EC 7.2.2.13]
  ATP1A2 (117074224): sodium/potassium-transporting ATPase subunit alpha-2 [K01539; EC 7.2.2.13]
  ATP1A3 (117075599): sodium/potassium-transporting ATPase subunit alpha-3 isoform X1 [K01539; EC 7.2.2.13]
  ATP1A1 (117075655): sodium/potassium-transporting ATPase subunit alpha-1 isoform X1 [K01539; EC 7.2.2.13]
  ATP1B2 (117067759): sodium/potassium-transporting ATPase subunit beta-2 [K01540]
  ATP1B1 (117076014): sodium/potassium-transporting ATPase subunit beta-1 [K01540]
  ATP1B4 (117078104): LOW QUALITY PROTEIN: protein ATP1B4 [K01540]
  ATP1B3 (117084094): sodium/potassium-transporting ATPase subunit beta-3 isoform X1 [K01540]
  BAD (117080612): bcl2-associated agonist of cell death [K02158]
  CALM2 (117062348): calmodulin-2 [K02183]
  117069878: calmodulin-1-like [K02183]
  CALML4 (117070455): LOW QUALITY PROTEIN: calmodulin-like protein 4 [K02183]
  117070827: calmodulin-1 [K02183]
  CALM1 (117071553): calmodulin-1 [K02183]
  117079553: calmodulin-1-like [K02183]
  CALML3 (117082197): calmodulin-like protein 3 [K02183]
  CALML5 (117082198): calmodulin-like protein 5 [K02183]
  CALM3 (117091446): calmodulin-3 [K02183]
  CALML6 (117093967): calmodulin-like protein 6 isoform X1 [K02183]
  117095064: calmodulin-1-like [K02183]
  GTF2I (117072587): general transcription factor II-I isoform X1 [K03121]
  KNG1 (117084346): kininogen-1 [K03898]
  117071446: bradykinin receptor B2 [K03916]
  ADRA1A (117093728): alpha-1A adrenergic receptor isoform X1 [K04135]
  ADRA1B (117065532): alpha-1B adrenergic receptor [K04136]
  ADRA1D (117068503): alpha-1D adrenergic receptor [K04137]
  ADRA2A (117066959): adrenergic receptor alpha-2A [K04138]
  ADRA2B (117099580): adrenergic receptor alpha-2B [K04139]
  ADRA2C (117085080): adrenergic receptor alpha-2C [K04140]
  ADRB1 (117066654): beta-1 adrenergic receptor [K04141]
  ADRB2 (117065575): beta-2 adrenergic receptor [K04142]
  ADRB3 (117094774): LOW QUALITY PROTEIN: beta-3 adrenergic receptor [K04143]
  AGTR1 (117084057): type-1 angiotensin II receptor [K04166]
  EDNRA (117085996): endothelin-1 receptor isoform X1 [K04197]
  EDNRB (117063659): endothelin receptor type B [K04198]
  OPRD1 (117093916): delta-type opioid receptor [K04213]
  ADORA1 (117076241): adenosine receptor A1 [K04265]
  GNA12 (117073210): guanine nucleotide-binding protein subunit alpha-12 isoform X1 [K04346]
  PPP3CA (117064180): serine/threonine-protein phosphatase 2B catalytic subunit alpha isoform isoform X1 [K04348; EC 3.1.3.16]
  PPP3CB (117082599): serine/threonine-protein phosphatase 2B catalytic subunit beta isoform isoform X1 [K04348; EC 3.1.3.16]
  PPP3CC (117093193): serine/threonine-protein phosphatase 2B catalytic subunit gamma isoform isoform X1 [K04348; EC 3.1.3.16]
  RAF1 (117083269): RAF proto-oncogene serine/threonine-protein kinase isoform X1 [K04366; EC 2.7.11.1]
  117084479: LOW QUALITY PROTEIN: RAF proto-oncogene serine/threonine-protein kinase-like [K04366; EC 2.7.11.1]
  MAP2K1 (117070473): dual specificity mitogen-activated protein kinase kinase 1 [K04368; EC 2.7.12.2]
  MAP2K2 (117076490): dual specificity mitogen-activated protein kinase kinase 2 [K04369; EC 2.7.12.2]
  MAPK3 (117087606): mitogen-activated protein kinase 3 isoform X1 [K04371; EC 2.7.11.24]
  MAPK1 (117096627): mitogen-activated protein kinase 1 [K04371; EC 2.7.11.24]
  ATF4 (117096463): cyclic AMP-dependent transcription factor ATF-4 [K04374]
  SRF (117087252): serum response factor isoform X1 [K04378]
  NFATC1 (117064215): nuclear factor of activated T-cells, cytoplasmic 1 isoform X1 [K04446]
  ATF2 (117094833): cyclic AMP-dependent transcription factor ATF-2 isoform X1 [K04450]
  MEF2C (117064932): myocyte-specific enhancer factor 2C isoform X1 [K04454]
  AKT1 (117071286): RAC-alpha serine/threonine-protein kinase [K04456; EC 2.7.11.1]
  AKT3 (117076331): RAC-gamma serine/threonine-protein kinase isoform X1 [K04456; EC 2.7.11.1]
  AKT2 (117091956): RAC-beta serine/threonine-protein kinase isoform X1 [K04456; EC 2.7.11.1]
  RHOA (117081433): transforming protein RhoA [K04513]
  ROCK1 (117064083): rho-associated protein kinase 1 isoform X1 [K04514; EC 2.7.11.39]
  INS (117081143): insulin [K04526]
  INSR (117076717): insulin receptor isoform X1 [K04527; EC 2.7.10.1]
  GNAI1 (117072581): guanine nucleotide-binding protein G(i) subunit alpha-1 [K04630]
  GNAI3 (117075132): guanine nucleotide-binding protein G(i) subunit alpha [K04630]
  GNAI2 (117081788): guanine nucleotide-binding protein G(i) subunit alpha-2 [K04630]
  GNAQ (117098435): guanine nucleotide-binding protein G(q) subunit alpha isoform X1 [K04634]
  GNA11 (117074394): guanine nucleotide-binding protein subunit alpha-11 [K04635]
  GNA13 (117067409): guanine nucleotide-binding protein subunit alpha-13 [K04639]
  117090701: voltage-dependent calcium channel L type alpha-1C [K04850]
  CACNA1D (117083004): voltage-dependent L-type calcium channel subunit alpha-1D isoform X1 [K04851]
  CACNA1F (117077518): LOW QUALITY PROTEIN: voltage-dependent L-type calcium channel subunit alpha-1F [K04853]
  CACNA1S (117076828): voltage-dependent L-type calcium channel subunit alpha-1S isoform X1 [K04857]
  KCNMA1 (117082813): potassium large conductance calcium-activated channel subfamily M alpha member 1 [K04936]
  KCNMB1 (117065438): potassium large conductance calcium-activated channel subfamily M beta member 1 [K04937]
  KCNMB2 (117083758): potassium large conductance calcium-activated channel subfamily M beta member 2 [K04938]
  KCNMB3 (117083763): potassium large conductance calcium-activated channel subfamily M beta member 3 [K04939]
  KCNMB4 (117089749): potassium large conductance calcium-activated channel subfamily M beta member 4 [K04941]
  CNGA1 (117085647): cyclic nucleotide gated channel alpha 1 [K04948]
  CNGB1 (117087864): cyclic nucleotide gated channel beta 1 [K04952]
  ITPR1 (117083173): inositol 1,4,5-trisphosphate receptor type 1 isoform X1 [K04958]
  ITPR2 (117090367): inositol 1,4,5-trisphosphate receptor type 2 isoform X1 [K04959]
  ITPR3 (117087057): inositol 1,4,5-trisphosphate receptor type 3 [K04960]
  TRPC6 (117079924): transient receptor potential cation channel subfamily C member 6 [K04969]
  KCNJ8 (117090400): potassium inwardly-rectifying channel subfamily J member 8 [K05001]
  SLC8A1 (117062417): sodium/calcium exchanger 1 isoform X1 [K05849]
  SLC8A3 (117069383): sodium/calcium exchanger 3 isoform X1 [K05849]
  SLC8A2 (117091475): sodium/calcium exchanger 2 isoform X1 [K05849]
  ATP2B4 (117075419): plasma membrane calcium-transporting ATPase 4 isoform X1 [K05850; EC 7.2.2.10]
  ATP2B3 (117078477): LOW QUALITY PROTEIN: plasma membrane calcium-transporting ATPase 3 [K05850; EC 7.2.2.10]
  ATP2B2 (117083249): plasma membrane calcium-transporting ATPase 2 isoform X1 [K05850; EC 7.2.2.10]
  ATP2B1 (117089644): plasma membrane calcium-transporting ATPase 1 isoform X1 [K05850; EC 7.2.2.10]
  PLN (117096992): cardiac phospholamban [K05852]
  ATP2A3 (117067902): sarcoplasmic/endoplasmic reticulum calcium ATPase 3 isoform X1 [K05853; EC 7.2.2.10]
  ATP2A1 (117087574): sarcoplasmic/endoplasmic reticulum calcium ATPase 1 isoform X1 [K05853; EC 7.2.2.10]
  ATP2A2 (117089420): sarcoplasmic/endoplasmic reticulum calcium ATPase 2 isoform X1 [K05853; EC 7.2.2.10]
  PLCB4 (117068469): 1-phosphatidylinositol 4,5-bisphosphate phosphodiesterase beta-4 isoform X1 [K05858; EC 3.1.4.11]
  PLCB1 (117068471): 1-phosphatidylinositol 4,5-bisphosphate phosphodiesterase beta-1 isoform X1 [K05858; EC 3.1.4.11]
  PLCB2 (117070870): 1-phosphatidylinositol 4,5-bisphosphate phosphodiesterase beta-2 isoform X1 [K05858; EC 3.1.4.11]
  PLCB3 (117080608): 1-phosphatidylinositol 4,5-bisphosphate phosphodiesterase beta-3 [K05858; EC 3.1.4.11]
  VDAC1 (117065867): voltage-dependent anion-selective channel protein 1 [K05862]
  117098307: voltage-dependent anion-selective channel protein 1-like [K05862]
  SLC25A6 (117076189): ADP/ATP translocase 3 [K05863]
  SLC25A5 (117077276): ADP/ATP translocase 2 [K05863]
  117077936: ADP/ATP translocase 2-like [K05863]
  SLC25A31 (117085890): ADP/ATP translocase 4 isoform X1 [K05863]
  SLC25A4 (117086204): ADP/ATP translocase 1 [K05863]
  CREB1 (117094598): cyclic AMP-responsive element-binding protein 1 isoform X1 [K05870]
  PPP3R2 (117098896): calcineurin subunit B type 2 [K06268]
  PPP3R1 (117099768): calcineurin subunit B type 1 isoform X1 [K06268]
  PPP1CB (117062530): serine/threonine-protein phosphatase PP1-beta catalytic subunit [K06269; EC 3.1.3.16]
  PPP1CA (117080254): serine/threonine-protein phosphatase PP1-alpha catalytic subunit [K06269; EC 3.1.3.16]
  PPP1CC (117089406): serine/threonine-protein phosphatase PP1-gamma catalytic subunit [K06269; EC 3.1.3.16]
  117095609: serine/threonine-protein phosphatase PP1-gamma catalytic subunit [K06269; EC 3.1.3.16]
  PPP1R12A (117089688): protein phosphatase 1 regulatory subunit 12A isoform X1 [K06270]
  117090727: LOW QUALITY PROTEIN: vasodilator-stimulated phosphoprotein-like [K06274]
  VASP (117091405): vasodilator-stimulated phosphoprotein isoform X1 [K06274]
  IRS2 (117063516): insulin receptor substrate 2 [K07187]
  PRKG1 (117085919): cGMP-dependent protein kinase 1 isoform X1 [K07376; EC 2.7.11.12]
  ADCY1 (117073333): adenylate cyclase type 1 isoform X1 [K08041; EC 4.6.1.1]
  ADCY2 (117064735): adenylate cyclase type 2 isoform X1 [K08042; EC 4.6.1.1]
  ADCY3 (117062665): adenylate cyclase type 3 isoform X1 [K08043; EC 4.6.1.1]
  ADCY4 (117069900): adenylate cyclase type 4 isoform X1 [K08044; EC 4.6.1.1]
  ADCY5 (117083400): adenylate cyclase type 5 [K08045; EC 4.6.1.1]
  ADCY6 (117090196): adenylate cyclase type 6 [K08046; EC 4.6.1.1]
  ADCY7 (117087765): adenylate cyclase type 7 isoform X1 [K08047; EC 4.6.1.1]
  ADCY8 (117079299): LOW QUALITY PROTEIN: adenylate cyclase type 8 [K08048; EC 4.6.1.1]
  ADCY9 (117097725): adenylate cyclase type 9 isoform X1 [K08049; EC 4.6.1.1]
  CREB5 (117072944): cyclic AMP-responsive element-binding protein 5 isoform X1 [K09047]
  CREB3L2 (117073578): cyclic AMP-responsive element-binding protein 3-like protein 2 [K09048]
  CREB3L3 (117075642): cyclic AMP-responsive element-binding protein 3-like protein 3 isoform X1 [K09048]
  CREB3L1 (117079895): cyclic AMP-responsive element-binding protein 3-like protein 1 [K09048]
  CREB3 (117099006): cyclic AMP-responsive element-binding protein 3 [K09048]
  ATF6B (117086987): cyclic AMP-dependent transcription factor ATF-6 beta isoform X1 [K09049]
  GATA4 (117063458): transcription factor GATA-4 isoform X1 [K09183]
  MEF2A (117070132): MADS-box transcription enhancer factor 2A [K09260]
  117076443: MADS-box transcription enhancer factor 2B [K09261]
  MEF2D (117075798): MADS-box transcription enhancer factor 2D [K09262]
  PPIF (117082093): peptidyl-prolyl cis-trans isomerase F, mitochondrial isoform X1 [K09565; EC 5.2.1.8]
  GUCY1A2 (117080309): guanylate cyclase soluble subunit alpha-2 [K12318; EC 4.6.1.2]
  GUCY1A1 (117086065): guanylate cyclase soluble subunit alpha-1 isoform X1 [K12318; EC 4.6.1.2]
  GUCY1B1 (117086067): guanylate cyclase soluble subunit beta-1 isoform X1 [K12319; EC 4.6.1.2]
  NPR2 (117099002): atrial natriuretic peptide receptor 2 isoform X1 [K12324; EC 4.6.1.2]
  NPPA (117093308): natriuretic peptides A [K12334]
  NPPB (117093307): natriuretic peptides B [K12335]
  NPPC (117095295): C-type natriuretic peptide [K12336]
  IRAG1 (117080999): inositol 1,4,5-triphosphate receptor-associated 1 [K12337]
  MYL9 (117068731): myosin regulatory light polypeptide 9 isoform X1 [K12755]
  NOS3 (117072600): nitric oxide synthase, endothelial isoform X1 [K13242; EC 1.14.13.39]
  PDE3B (117081551): cGMP-inhibited 3',5'-cyclic phosphodiesterase B isoform X1 [K13296; EC 3.1.4.17]
  PDE5A (117085837): cGMP-specific 3',5'-cyclic phosphodiesterase isoform X1 [K13762; EC 3.1.4.35]
  VDAC2 (117082746): voltage-dependent anion-selective channel protein 2 isoform X1 [K15040]
  VDAC3 (117095701): voltage-dependent anion-selective channel protein 3 isoform X1 [K15041]
  IRS1 (117094439): LOW QUALITY PROTEIN: insulin receptor substrate 1 [K16172]
  NFATC2 (117068934): nuclear factor of activated T-cells, cytoplasmic 2 isoform X1 [K17332]
  NFATC3 (117088478): nuclear factor of activated T-cells, cytoplasmic 3 isoform X1 [K17333]
  NFATC4 (117069899): nuclear factor of activated T-cells, cytoplasmic 4 isoform X1 [K17334]
  ROCK2 (117062719): rho-associated protein kinase 2 isoform X1 [K17388; EC 2.7.11.39]
  IRS4 (117077563): LOW QUALITY PROTEIN: insulin receptor substrate 4 [K17446]
  117069960: myosin heavy chain 6/7 [K17751]
  117069961: myosin heavy chain 6/7 [K17751]
  PRKCE (117062364): protein kinase C epsilon type isoform X1 [K18050; EC 2.7.11.13]
  RGS2 (117076295): regulator of G-protein signaling 2 [K18154]
  PDE2A (117080020): cGMP-dependent 3',5'-cyclic phosphodiesterase isoform X1 [K18283; EC 3.1.4.17]
  PDE3A (117090418): cGMP-inhibited 3',5'-cyclic phosphodiesterase A [K19021; EC 3.1.4.17]
  PRKG2 (117085403): cGMP-dependent protein kinase 2 [K19477; EC 2.7.11.12]
  PIK3CG (117073770): phosphatidylinositol 4,5-bisphosphate 3-kinase catalytic subunit gamma isoform [K21289; EC 2.7.1.153]
  PIK3R5 (117067709): phosphoinositide 3-kinase regulatory subunit 5 isoform X1 [K21290]
  PIK3R6 (117067711): phosphoinositide 3-kinase regulatory subunit 6 isoform X1 [K21290]

Name of this pathway: cGMP-PKG signaling pathway - Trachypithecus francoisi (Francois's langur)
KEGG pathway tfn04022
Class: Environmental Information Processing > Signal transduction
